Osmoregulated periplasmic glucan (OPG) biosynthesis in Cognatiyoonia sediminum

Class: Glycan metabolism. Proteins placed by automatic annotation (unreviewed entries).

Other members. Genes: SAMN05444003_0786 (A0A1M5MDY2)
